Organism: Desulfolutivibrio sulfodismutans. Proteins placed by automatic annotation (unreviewed entries).

Sub-pathway: thiamine diphosphate from thiamine phosphate
Step 1 of 1: thiamine-phosphate kinase (EC 2.7.4.16). Genes: thiL (G3N56_19205, A0A7K3NUE0)
  thiamine phosphate + ATP = thiamine diphosphate + ADP [RHEA:15913]

Not placed at a step:
Member: sulfide-dependent adenosine diphosphate thiazole synthase (EC 2.4.2.59). Genes: thi4 (G3N56_12150, A0A7K3NMQ4)
  hydrogen sulfide + glycine + NAD(+) = ADP-5-ethyl-4-methylthiazole-2-carboxylate + nicotinamide + 3 H2O + H(+) [RHEA:55704]
Other members. Genes: thiD (G3N56_12205, A0A7K3NMZ1)

Pathway: thiamine diphosphate biosynthesis (cofactor biosynthesis) in Desulfolutivibrio sulfodismutans.
